MapMan bin: Protein homeostasis > ubiquitin-proteasome system > ubiquitin-fold protein deconjugation > SUMO deconjugation
Species: Cardamine hirsuta
Database: MapMan bin assignment (PLAZA 5.0)
Identifier: 19.2.3.2
Parent bin: Protein homeostasis > ubiquitin-proteasome system > ubiquitin-fold protein deconjugation
Child terms with annotated genes: Protein homeostasis > ubiquitin-proteasome system > ubiquitin-fold protein deconjugation > SUMO deconjugation > protease (ELS) (3); Protein homeostasis > ubiquitin-proteasome system > ubiquitin-fold protein deconjugation > SUMO deconjugation > protease (SPF) (2); Protein homeostasis > ubiquitin-proteasome system > ubiquitin-fold protein deconjugation > SUMO deconjugation > protease (OTS) (2); Protein homeostasis > ubiquitin-proteasome system > ubiquitin-fold protein deconjugation > SUMO deconjugation > protease (FUG) (1); Protein homeostasis > ubiquitin-proteasome system > ubiquitin-fold protein deconjugation > SUMO deconjugation > peptidase (DeSI) (1)

Protein homeostasis > ubiquitin-proteasome system > ubiquitin-fold protein deconjugation > SUMO deconjugation > protease (ELS) (3):
- CARHR081520
- CARHR180480
- CARHR290400

Protein homeostasis > ubiquitin-proteasome system > ubiquitin-fold protein deconjugation > SUMO deconjugation > protease (SPF) (2):
CARHR009700, CARHR241710

Protein homeostasis > ubiquitin-proteasome system > ubiquitin-fold protein deconjugation > SUMO deconjugation > protease (OTS) (2):
CARHR010730, CARHR052740

Protein homeostasis > ubiquitin-proteasome system > ubiquitin-fold protein deconjugation > SUMO deconjugation > protease (FUG) (1):
- CARHR157240

Protein homeostasis > ubiquitin-proteasome system > ubiquitin-fold protein deconjugation > SUMO deconjugation > peptidase (DeSI) (1):
- CARHR081680
